Protoporphyrin-IX biosynthesis in Anaeromicropila herbilytica

Class: Porphyrin-containing compound metabolism. Proteins placed by automatic annotation (unreviewed entries).

Sub-pathway: 5-aminolevulinate from L-glutamyl-tRNA(Glu)
Step 1 of 2: glutamyl-tRNA reductase (EC 1.2.1.70). Genes: hemA (bsdtb5_34690, A0A7R7ENU7)
  (S)-4-amino-5-oxopentanoate + tRNA(Glu) + NADP(+) = L-glutamyl-tRNA(Glu) + NADPH + H(+) [RHEA:12344]
Step 2 of 2: glutamate-1-semialdehyde 2,1-aminomutase (EC 5.4.3.8). Genes: hemL (bsdtb5_34640, A0A7R7ENM0)
  (S)-4-amino-5-oxopentanoate = 5-aminolevulinate [RHEA:14265]

Sub-pathway: coproporphyrinogen-III from 5-aminolevulinate
Step 1 of 4: porphobilinogen synthase (EC 4.2.1.24). Genes: hemB (bsdtb5_34650, A0A7R7ENE9)
  2 5-aminolevulinate = porphobilinogen + 2 H2O + H(+) [RHEA:24064]
